tRNA modification in Prauserella marina DSM 45268

Genome GCF_002240355.1 (Actinomycetota); 28 of 67 orthologous groups present.

- DusA, tRNA-dihydrouridine synthase (COG0042; EC 1.3.1.91): BAY61_RS30535 (WP_091805710.1, 382 aa)
- MiaA, tRNA A37 N6-isopentenylltransferase MiaA (COG0324; EC 2.5.1.75): BAY61_RS23725 (WP_245865376.1, 308 aa)
- MiaB, tRNA A37 methylthiotransferase MiaB (COG0621; EC 2.8.4.3): BAY61_RS10625 (WP_091795753.1, 485 aa), BAY61_RS23825 (WP_091807424.1, 491 aa)
- TsaB, tRNA A37 threonylcarbamoyladenosine modification protein TsaB (COG1214): BAY61_RS03095 (WP_091802286.1, 208 aa)
- TsaC, tRNA A37 threonylcarbamoyladenosine synthetase subunit TsaC/SUA5/YrdC (COG0009; EC 2.7.7.87): BAY61_RS15710 (WP_091804466.1, 206 aa), BAY61_RS25685 (WP_091806816.1, 216 aa)
- TsaD, tRNA A37 threonylcarbamoyltransferase TsaD (COG0533; EC 2.3.1.234): BAY61_RS03105 (WP_091802292.1, 348 aa)
- TsaE, tRNA A37 threonylcarbamoyladenosine biosynthesis protein TsaE (COG0802): BAY61_RS03070 (WP_176879667.1, 154 aa)
- Bud32, tRNA A37 threonylcarbamoyltransferase component Bud32 (COG3642): BAY61_RS16530 (WP_245865147.1, 385 aa)
- Trm11, tRNA G10 N-methylase Trm11 (COG1041; EC 2.1.1.214): BAY61_RS10455 (WP_091795663.1, 344 aa), BAY61_RS18125 (WP_091808782.1, 297 aa)
- TrmB, tRNA G46 N7-methylase TrmB (COG0220; EC 2.1.1.33): BAY61_RS31560 (WP_091806194.1, 236 aa)
- TrmD, tRNA G37 N-methylase TrmD (COG0336; EC 2.1.1.228): BAY61_RS07035 (WP_091800069.1, 249 aa)
- MnmA, tRNA U34 2-thiouridine synthase MnmA/TrmU, contains the PP-loop ATPase domain (COG0482; EC 2.8.1.13): BAY61_RS06255 (WP_091799646.1, 363 aa)
- PcnB, tRNA nucleotidyltransferase/poly(A) polymerase (COG0617; EC 2.7.7.72): BAY61_RS31815 (WP_091806306.1, 481 aa)
- Gcd14, tRNA A58 N-methylase Trm61 (COG2519; EC 2.1.1.220): BAY61_RS17020 (WP_091805041.1, 273 aa)
- SpoU, tRNA G18 (ribose-2'-O)-methylase SpoU (COG0566; EC 2.1.1.34): BAY61_RS13615 (WP_091797842.1, 176 aa), BAY61_RS21460 (WP_176879870.1, 257 aa), BAY61_RS26290 (WP_091809345.1, 254 aa), BAY61_RS28050 (WP_091803952.1, 285 aa), BAY61_RS28900 (WP_091803049.1, 322 aa), BAY61_RS31035 (WP_091806582.1, 217 aa)
- TadA, tRNA(Arg) A34 adenosine deaminase TadA (COG0590; EC 3.5.4.33): BAY61_RS05355 (WP_091799203.1, 159 aa), BAY61_RS19500 (WP_245865258.1, 167 aa), BAY61_RS29865 (WP_091805371.1, 154 aa)
- RluF, tRNA(Tyr)-35 pseudouridylate synthase RluF (COG1187): BAY61_RS21285 (WP_091810204.1, 246 aa)
- TilS, tRNA(Ile)-lysidine synthase TilS/MesJ or tRNA-C32 2-thiocytidine synthase TtcA (COG0037; EC 6.3.4.19;EC 2.8.1.-): BAY61_RS29160 (WP_091803841.1, 328 aa)
- Trm4, tRNA-C34 or C48 C5-methylase Trm4/Trm9 (COG0144; EC:2.1.1.229;EC 2.1.1.-): BAY61_RS19995 (WP_091808106.1, 475 aa)
- TrmA, tRNA/tmRNA/rRNA uracil-C5-methylase, TrmA/RlmC/RlmD family (COG2265; EC 2.1.1.35;EC 2.1.1.189;EC 2.1.1.190): BAY61_RS11300 (WP_091796074.1, 391 aa)
- Dcm, tRNA-C38 C5-methylase DNMT2/TRDMT1 (COG0270; EC 2.1.1.204): BAY61_RS00095 (WP_170140112.1, 458 aa), BAY61_RS01375 (WP_245865665.1, 525 aa)
- CmoB, tRNA-U34 carboxymethyltransferase CmoB (COG0500; EC 2.5.1.-): BAY61_RS14495 (WP_091798278.1, 240 aa), BAY61_RS22505 (WP_091809515.1, 274 aa)
- CmoM, tRNA-U34 5-carboxymethoxyuridine methylase CmoM (COG2227; EC:2.1.1.-): BAY61_RS04755 (WP_091810799.1, 290 aa), BAY61_RS05870 (WP_091799452.1, 241 aa), BAY61_RS08845 (WP_091794875.1, 203 aa), BAY61_RS10680 (WP_091795783.1, 255 aa), BAY61_RS13190 (WP_091797631.1, 299 aa), BAY61_RS17465 (WP_091808610.1, 275 aa), BAY61_RS24215 (WP_091807303.1, 255 aa), BAY61_RS24345 (WP_091807263.1, 199 aa)
- TapT, tRNA-U47 aminocarboxypropyltransferase TapT (COG1187; EC:2.5.1.25): BAY61_RS21285 (WP_091810204.1, 246 aa)
- TrmL, tRNA(Leu) C34 or U34 (ribose-2'-O)-methylase TrmL, contains SPOUT domain (COG0219; EC 2.1.1.207): BAY61_RS17180 (WP_091805117.1, 154 aa)
- TrmR, tRNA 5-hydroxyU34 O-methylase TrmR/YrrM (COG4122; EC 2.1.1.-): BAY61_RS00495 (WP_091801076.1, 1252 aa), BAY61_RS00915 (WP_091802427.1, 266 aa), BAY61_RS04125 (WP_091810423.1, 217 aa), BAY61_RS07655 (WP_143021349.1, 236 aa), BAY61_RS09360 (WP_091795139.1, 220 aa)
- TruA, tRNA-U38,U39,U40 pseudouridine synthase TruA (COG0101; EC 5.4.99.12): BAY61_RS02925 (WP_211323518.1, 283 aa)
- TruB, tRNA-U55 pseudouridine synthase TruB (COG0130; EC 5.4.99.25): BAY61_RS10470 (WP_256327926.1, 299 aa)
Not found in this genome: MiaE (COG4445), TcdA (COG1179), Pcc1 (COG2892), MnmC (COG4121), MnmE (COG0486), MnmG (COG0445), QueA (COG0809), QueC (COG0603), QueD (COG0720), QueE (COG0602), QueFC (COG0780), QueG (COG1600), CCA1 (COG1746), Cgi121 (COG1617), Pus10 (COG1258), SEN2 (COG1676), SelU (COG2603), Tan1 (COG1818), Tgt (COG0343), Thg1 (COG4021), TiaS (COG1571), TmcA (COG1444), TmcAL (COG1323), Trl1 (COG5324), Trm5 (COG2520), Trm7 (COG0293), TrmFO (COG1206), TrmJ (COG0565), TrmK (COG2384), TrmN6 (COG4123), TrmO (COG1720), TrmY (COG1901), Trm1 (COG1867), Trm10 (COG2419), Trm14 (COG0116), TruD (COG0585), Tyw1 (COG0731), Tyw3 (COG1590),  (COG2117)
